Trehalose biosynthesis in Arabidopsis thaliana

Class: Glycan biosynthesis. Proteins placed by automatic annotation (unreviewed entries).

Member: trehalose-phosphatase (EC 3.1.3.12). Genes: TPPJ (At5g65140, B3H457), At5g51460 (B9DHX6), TPPI (At5g10100, F4KFG6), At4g17770 (Q56YF4), TPPB (At1g78090, A0A1P8ATL8), TPPE (At2g22190, A0A1P8AZ24), TPPH (At4g39770, A0A1P8B7A9)
  alpha,alpha-trehalose 6-phosphate + H2O = alpha,alpha-trehalose + phosphate [RHEA:23420]
